Lipid IV(A) biosynthesis in Tepidimonas aquatica

Class: Glycolipid biosynthesis. Proteins placed by automatic annotation (unreviewed entries).

Sub-pathway: lipid IV(A) from (3R)-3-hydroxytetradecanoyl-[acyl-carrier-protein] and UDP-N-acetyl-alpha-D-glucosamine
Step 1 of 6: acyl-[acyl-carrier-protein]--UDP-N-acetylglucosamine O-acyltransferase (EC 2.3.1.129). Genes: lpxA (Taqua_00611, A0A554WSM7)
  a (3R)-hydroxyacyl-[ACP] + UDP-N-acetyl-alpha-D-glucosamine = a UDP-3-O-[(3R)-3-hydroxyacyl]-N-acetyl-alpha-D-glucosamine + holo-[ACP] [RHEA:67812]
Step 2 of 6: UDP-3-O-acyl-N-acetylglucosamine deacetylase (EC 3.5.1.108). Genes: lpxC (Taqua_01839, A0A554WHQ0)
  a UDP-3-O-[(3R)-3-hydroxyacyl]-N-acetyl-alpha-D-glucosamine + H2O = a UDP-3-O-[(3R)-3-hydroxyacyl]-alpha-D-glucosamine + acetate [RHEA:67816]
Step 4 of 6: UDP-2,3-diacylglucosamine diphosphatase (EC 3.6.1.54). Genes: lpxH (Taqua_01038, A0A554WPT8)
  UDP-2-N,3-O-bis[(3R)-3-hydroxytetradecanoyl]-alpha-D-glucosamine + H2O = 2-N,3-O-bis[(3R)-3-hydroxytetradecanoyl]-alpha-D-glucosaminyl 1-phosphate + UMP + 2 H(+) [RHEA:25213]
Step 6 of 6: tetraacyldisaccharide 4'-kinase (EC 2.7.1.130). Genes: lpxK (Taqua_01055, A0A554WPR7)
  a lipid A disaccharide + ATP = a lipid IVA + ADP + H(+) [RHEA:67840]
